Peptidyl-diphthamide biosynthesis in Penaeus vannamei

Class: Protein modification. Proteins placed by automatic annotation (unreviewed entries).

Member: diphthine--ammonia ligase (EC 6.3.1.14). Genes: C7M84_010473 (A0A423T463)
  diphthine-[translation elongation factor 2] + NH4(+) + ATP = diphthamide-[translation elongation factor 2] + AMP + diphosphate + H(+) [RHEA:19753]
Member: 2-(3-amino-3-carboxypropyl)histidine synthase (EC 2.5.1.108). Genes: C7M84_011930 (A0A3R7PKW4)
  L-histidyl-[translation elongation factor 2] + S-adenosyl-L-methionine = 2-[(3S)-amino-3-carboxypropyl]-L-histidyl-[translation elongation factor 2] + S-methyl-5'-thioadenosine + H(+) [RHEA:36783]
Member: diphthine methyl ester synthase (EC 2.1.1.314). Genes: C7M84_010079 (A0A3R7MWX9)
  2-[(3S)-amino-3-carboxypropyl]-L-histidyl-[translation elongation factor 2] + 4 S-adenosyl-L-methionine = diphthine methyl ester-[translation elongation factor 2] + 4 S-adenosyl-L-homocysteine + 3 H(+) [RHEA:42652]
Other members. Genes: C7M84_017166 (A0A423SL61)
